Organism: Lactobacillus psittaci DSM 15354. Proteins placed by automatic annotation (unreviewed entries).

Sub-pathway: sn-glycerol 3-phosphate from glycerol
Step 1 of 1: glycerol kinase (EC 2.7.1.30). Genes: glpK (FC23_GL001208, A0A0R1S1P3)
  glycerol + ATP = sn-glycerol 3-phosphate + ADP + H(+) [RHEA:21644]

Pathway: glycerol degradation via glycerol kinase pathway (polyol metabolism) in Lactobacillus psittaci DSM 15354.
